Beta oxidation of even-chain fatty acids (peroxisomal) in Homo sapiens
Subsystem of ecHepG2 (ecModels, ecHepG2), a genome-scale metabolic model of Homo sapiens. It holds 118 reactions and 6 genes.

reaction | equation | compartment | EC | gene rule | PMID
HMR_3053: HMR 3053 | 12,15,18,21-tetracosatetraenoyl-CoA + 11 CoA + 11 H2O + 11 NAD+ + 7 O2 → 12 acetyl-CoA + 11 H+ + 7 H2O2 + 11 NADH | peroxisome | - | - | -
arm_HMR_3057: (arm) | hexacosanoyl-CoA + O2 → pmet_HMR_3057 | peroxisome | - | ACOX3 or ACOX1 | -
HMR_3057No1: (No1) | 12.8601 prot_O15254 [extracellular] + pmet_HMR_3057 [peroxisome] → (2E)-hexacosenoyl-CoA [peroxisome] + H2O2 [peroxisome] | several | - | ACOX3 | -
HMR_3058No1: (No1) | (2E)-hexacosenoyl-CoA [peroxisome] + H2O [peroxisome] + 1.5288e-07 prot_Q08426 [extracellular] → 3-hydroxyhexacosanoyl-CoA [peroxisome] | several | - | EHHADH | -
arm_HMR_3059: (arm) | 3-hydroxyhexacosanoyl-CoA + NAD+ → pmet_HMR_3059 | peroxisome | - | EHHADH or HSD17B4 | -
HMR_3059No1: (No1) | 1.5288e-07 prot_Q08426 [extracellular] + pmet_HMR_3059 [peroxisome] → 3-oxohexacosanoyl-CoA [peroxisome] + H+ [peroxisome] + NADH [peroxisome] | several | - | EHHADH | -
arm_HMR_3060: (arm) | 3-oxohexacosanoyl-CoA + CoA → pmet_HMR_3060 | peroxisome | - | ACAA1 or MYO5B | -
HMR_3060No1: (No1) | 1.8769e-05 prot_P09110 [extracellular] + pmet_HMR_3060 [peroxisome] → acetyl-CoA [peroxisome] + tetracosanoyl-CoA [peroxisome] | several | - | ACAA1 | -
arm_HMR_3062: (arm) | O2 + tetracosanoyl-CoA → pmet_HMR_3062 | peroxisome | - | ACOX3 or ACOX1 | -
HMR_3062No1: (No1) | 12.8601 prot_O15254 [extracellular] + pmet_HMR_3062 [peroxisome] → (2E)-tetracosenoyl-CoA [peroxisome] + H2O2 [peroxisome] | several | - | ACOX3 | -
HMR_3063No1: (No1) | (2E)-tetracosenoyl-CoA [peroxisome] + H2O [peroxisome] + 1.5288e-07 prot_Q08426 [extracellular] → 3-hydroxytetracosanoyl-CoA [peroxisome] | several | - | EHHADH | -
arm_HMR_3064: (arm) | 3-hydroxytetracosanoyl-CoA + NAD+ → pmet_HMR_3064 | peroxisome | - | EHHADH or HSD17B4 | -
HMR_3064No1: (No1) | 1.5288e-07 prot_Q08426 [extracellular] + pmet_HMR_3064 [peroxisome] → 3-oxotetracosanoyl-CoA [peroxisome] + H+ [peroxisome] + NADH [peroxisome] | several | - | EHHADH | -
arm_HMR_3065: (arm) | 3-oxotetracosanoyl-CoA + CoA → pmet_HMR_3065 | peroxisome | - | ACAA1 or MYO5B | -
HMR_3065No1: (No1) | 1.8769e-05 prot_P09110 [extracellular] + pmet_HMR_3065 [peroxisome] → acetyl-CoA [peroxisome] + docosanoyl-CoA [peroxisome] | several | - | ACAA1 | -
arm_HMR_3066: (arm) | docosanoyl-CoA + O2 → pmet_HMR_3066 | peroxisome | - | ACOX3 or ACOX1 | -
HMR_3066No1: (No1) | 12.8601 prot_O15254 [extracellular] + pmet_HMR_3066 [peroxisome] → (2E)-docosenoyl-CoA [peroxisome] + H2O2 [peroxisome] | several | - | ACOX3 | -
HMR_3067No1: (No1) | (2E)-docosenoyl-CoA [peroxisome] + H2O [peroxisome] + 1.5288e-07 prot_Q08426 [extracellular] → 3-hydroxydocosanoyl-CoA [peroxisome] | several | - | EHHADH | -
arm_HMR_3068: (arm) | 3-hydroxydocosanoyl-CoA + NAD+ → pmet_HMR_3068 | peroxisome | - | EHHADH or HSD17B4 | -
HMR_3068No1: (No1) | 1.5288e-07 prot_Q08426 [extracellular] + pmet_HMR_3068 [peroxisome] → 3-oxodocosanoyl-CoA [peroxisome] + H+ [peroxisome] + NADH [peroxisome] | several | - | EHHADH | -
arm_HMR_3069: (arm) | 3-oxodocosanoyl-CoA + CoA → pmet_HMR_3069 | peroxisome | - | ACAA1 or MYO5B | -
HMR_3069No1: (No1) | 1.8769e-05 prot_P09110 [extracellular] + pmet_HMR_3069 [peroxisome] → acetyl-CoA [peroxisome] + eicosanoyl-CoA [peroxisome] | several | - | ACAA1 | -
arm_HMR_3070: (arm) | eicosanoyl-CoA + O2 → pmet_HMR_3070 | peroxisome | - | ACOX3 or ACOX1 | -
HMR_3070No1: (No1) | 12.8601 prot_O15254 [extracellular] + pmet_HMR_3070 [peroxisome] → (2E)-eicosenoyl-CoA [peroxisome] + H2O2 [peroxisome] | several | - | ACOX3 | -
HMR_3071No1: (No1) | (2E)-eicosenoyl-CoA [peroxisome] + H2O [peroxisome] + 1.5288e-07 prot_Q08426 [extracellular] → 3-hydroxyeicosanoyl-CoA [peroxisome] | several | - | EHHADH | -
arm_HMR_3072: (arm) | 3-hydroxyeicosanoyl-CoA + NAD+ → pmet_HMR_3072 | peroxisome | - | EHHADH or HSD17B4 | -
HMR_3072No1: (No1) | 1.5288e-07 prot_Q08426 [extracellular] + pmet_HMR_3072 [peroxisome] → 3-oxoeicosanoyl-CoA [peroxisome] + H+ [peroxisome] + NADH [peroxisome] | several | - | EHHADH | -
arm_HMR_3073: (arm) | 3-oxoeicosanoyl-CoA + CoA → pmet_HMR_3073 | peroxisome | - | ACAA1 or MYO5B | -
HMR_3073No1: (No1) | 1.8769e-05 prot_P09110 [extracellular] + pmet_HMR_3073 [peroxisome] → acetyl-CoA [peroxisome] + stearoyl-CoA [peroxisome] | several | - | ACAA1 | -
arm_HMR_3074: (arm) | O2 + stearoyl-CoA → pmet_HMR_3074 | peroxisome | - | ACOX3 or ACOX1 | -
HMR_3074No1: (No1) | 12.8601 prot_O15254 [extracellular] + pmet_HMR_3074 [peroxisome] → (2E)-octadecenoyl-CoA [peroxisome] + H2O2 [peroxisome] | several | - | ACOX3 | -
HMR_3075No1: (No1) | (2E)-octadecenoyl-CoA [peroxisome] + H2O [peroxisome] + 1.5288e-07 prot_Q08426 [extracellular] → 3-hydroxyoctadecanoyl-CoA [peroxisome] | several | - | EHHADH | -
arm_HMR_3076: (arm) | 3-hydroxyoctadecanoyl-CoA + NAD+ → pmet_HMR_3076 | peroxisome | - | EHHADH or HSD17B4 | -
HMR_3076No1: (No1) | 1.5288e-07 prot_Q08426 [extracellular] + pmet_HMR_3076 [peroxisome] → 3-oxooctadecanoyl-CoA [peroxisome] + H+ [peroxisome] + NADH [peroxisome] | several | - | EHHADH | -
arm_HMR_3077: (arm) | 3-oxooctadecanoyl-CoA + CoA → pmet_HMR_3077 | peroxisome | - | ACAA1 or MYO5B | -
HMR_3077No1: (No1) | 1.8769e-05 prot_P09110 [extracellular] + pmet_HMR_3077 [peroxisome] → acetyl-CoA [peroxisome] + palmitoyl-CoA [peroxisome] | several | - | ACAA1 | -
arm_HMR_3078: (arm) | O2 + palmitoyl-CoA → pmet_HMR_3078 | peroxisome | - | ACOX3 or ACOX1 | -
HMR_3078No1: (No1) | 3.5613e-06 prot_O15254 [extracellular] + pmet_HMR_3078 [peroxisome] → (2E)-hexadecenoyl-CoA [peroxisome] + H2O2 [peroxisome] | several | - | ACOX3 | -
HMR_3079No1: (No1) | (2E)-hexadecenoyl-CoA [peroxisome] + H2O [peroxisome] + 1.5288e-07 prot_Q08426 [extracellular] → (S)-3-hydroxyhexadecanoyl-CoA [peroxisome] | several | - | EHHADH | -
arm_HMR_3080: (arm) | (S)-3-hydroxyhexadecanoyl-CoA + NAD+ → pmet_HMR_3080 | peroxisome | - | EHHADH or HSD17B4 | -
HMR_3080No1: (No1) | 1.5288e-07 prot_Q08426 [extracellular] + pmet_HMR_3080 [peroxisome] → 3-oxopalmitoyl-CoA [peroxisome] + H+ [peroxisome] + NADH [peroxisome] | several | - | EHHADH | -
arm_HMR_3081: (arm) | 3-oxopalmitoyl-CoA + CoA → pmet_HMR_3081 | peroxisome | - | ACAA1 or MYO5B | -
HMR_3081No1: (No1) | 1.8769e-05 prot_P09110 [extracellular] + pmet_HMR_3081 [peroxisome] → acetyl-CoA [peroxisome] + myristoyl-CoA [peroxisome] | several | - | ACAA1 | -
arm_HMR_3082: (arm) | myristoyl-CoA + O2 → pmet_HMR_3082 | peroxisome | - | ACOX3 or ACOX1 | -
HMR_3082No1: (No1) | 12.8601 prot_O15254 [extracellular] + pmet_HMR_3082 [peroxisome] → (2E)-tetradecenoyl-CoA [peroxisome] + H2O2 [peroxisome] | several | - | ACOX3 | -
HMR_3083No1: (No1) | (2E)-tetradecenoyl-CoA [peroxisome] + H2O [peroxisome] + 1.5288e-07 prot_Q08426 [extracellular] → (S)-3-hydroxytetradecanoyl-CoA [peroxisome] | several | - | EHHADH | -
arm_HMR_3084: (arm) | (S)-3-hydroxytetradecanoyl-CoA + NAD+ → pmet_HMR_3084 | peroxisome | - | EHHADH or HSD17B4 | -
HMR_3084No1: (No1) | 1.5288e-07 prot_Q08426 [extracellular] + pmet_HMR_3084 [peroxisome] → 3-oxotetradecanoyl-CoA [peroxisome] + H+ [peroxisome] + NADH [peroxisome] | several | - | EHHADH | -
arm_HMR_3085: (arm) | 3-oxotetradecanoyl-CoA + CoA → pmet_HMR_3085 | peroxisome | - | ACAA1 or MYO5B | -
HMR_3085No1: (No1) | 1.8769e-05 prot_P09110 [extracellular] + pmet_HMR_3085 [peroxisome] → acetyl-CoA [peroxisome] + lauroyl-CoA [peroxisome] | several | - | ACAA1 | -
arm_HMR_3086: (arm) | lauroyl-CoA + O2 → pmet_HMR_3086 | peroxisome | - | ACOX3 or ACOX1 | -
HMR_3086No1: (No1) | 12.8601 prot_O15254 [extracellular] + pmet_HMR_3086 [peroxisome] → (2E)-dodecenoyl-CoA [peroxisome] + H2O2 [peroxisome] | several | - | ACOX3 | -
HMR_3087No1: (No1) | (2E)-dodecenoyl-CoA [peroxisome] + H2O [peroxisome] + 1.5288e-07 prot_Q08426 [extracellular] → (S)-3-hydroxydodecanoyl-CoA [peroxisome] | several | - | EHHADH | -
arm_HMR_3088: (arm) | (S)-3-hydroxydodecanoyl-CoA + NAD+ → pmet_HMR_3088 | peroxisome | - | EHHADH or HSD17B4 | -
HMR_3088No1: (No1) | 1.5288e-07 prot_Q08426 [extracellular] + pmet_HMR_3088 [peroxisome] → 3-oxododecanoyl-CoA [peroxisome] + H+ [peroxisome] + NADH [peroxisome] | several | - | EHHADH | -
arm_HMR_3089: (arm) | 3-oxododecanoyl-CoA + CoA → pmet_HMR_3089 | peroxisome | - | ACAA1 or MYO5B | -
HMR_3089No1: (No1) | 1.8769e-05 prot_P09110 [extracellular] + pmet_HMR_3089 [peroxisome] → acetyl-CoA [peroxisome] + decanoyl-CoA [peroxisome] | several | - | ACAA1 | -
arm_HMR_3090: (arm) | decanoyl-CoA + O2 → pmet_HMR_3090 | peroxisome | - | ACOX3 or ACOX1 | -
HMR_3090No1: (No1) | 0.00018155 prot_O15254 [extracellular] + pmet_HMR_3090 [peroxisome] → (2E)-decenoyl-CoA [peroxisome] + H2O2 [peroxisome] | several | - | ACOX3 | -
HMR_3091No1: (No1) | (2E)-decenoyl-CoA [peroxisome] + H2O [peroxisome] + 1.5288e-07 prot_Q08426 [extracellular] → (S)-hydroxydecanoyl-CoA [peroxisome] | several | - | EHHADH | -
arm_HMR_3092: (arm) | (S)-hydroxydecanoyl-CoA + NAD+ → pmet_HMR_3092 | peroxisome | - | EHHADH or HSD17B4 | -
HMR_3092No1: (No1) | 1.5288e-07 prot_Q08426 [extracellular] + pmet_HMR_3092 [peroxisome] → 3-oxodecanoyl-CoA [peroxisome] + H+ [peroxisome] + NADH [peroxisome] | several | - | EHHADH | -
arm_HMR_3093: (arm) | 3-oxodecanoyl-CoA + CoA → pmet_HMR_3093 | peroxisome | - | ACAA1 or MYO5B | -
HMR_3093No1: (No1) | 1.8769e-05 prot_P09110 [extracellular] + pmet_HMR_3093 [peroxisome] → acetyl-CoA [peroxisome] + octanoyl-CoA [peroxisome] | several | - | ACAA1 | -
arm_HMR_3094: (arm) | O2 + octanoyl-CoA → pmet_HMR_3094 | peroxisome | - | ACOX3 or ACOX1 | -
HMR_3094No1: (No1) | 8.0051e-05 prot_O15254 [extracellular] + pmet_HMR_3094 [peroxisome] → (2E)-octenoyl-CoA [peroxisome] + H2O2 [peroxisome] | several | - | ACOX3 | -
HMR_3095No1: (No1) | (2E)-octenoyl-CoA [peroxisome] + H2O [peroxisome] + 1.5288e-07 prot_Q08426 [extracellular] → (S)-hydroxyoctanoyl-CoA [peroxisome] | several | - | EHHADH | -
arm_HMR_3096: (arm) | (S)-hydroxyoctanoyl-CoA + NAD+ → pmet_HMR_3096 | peroxisome | - | EHHADH or HSD17B4 | -
HMR_3096No1: (No1) | 1.5288e-07 prot_Q08426 [extracellular] + pmet_HMR_3096 [peroxisome] → 3-oxooctanoyl-CoA [peroxisome] + H+ [peroxisome] + NADH [peroxisome] | several | - | EHHADH | -
arm_HMR_3097: (arm) | 3-oxooctanoyl-CoA + CoA → pmet_HMR_3097 | peroxisome | - | ACAA1 or MYO5B | -
HMR_3097No1: (No1) | 1.8769e-05 prot_P09110 [extracellular] + pmet_HMR_3097 [peroxisome] → acetyl-CoA [peroxisome] + hexanoyl-CoA [peroxisome] | several | - | ACAA1 | -
arm_HMR_3098: (arm) | hexanoyl-CoA + O2 → pmet_HMR_3098 | peroxisome | - | ACOX3 or ACOX1 | -
HMR_3098No1: (No1) | 0.0031211 prot_O15254 [extracellular] + pmet_HMR_3098 [peroxisome] → (2E)-hexenoyl-CoA [peroxisome] + H2O2 [peroxisome] | several | - | ACOX3 | -
HMR_3099No1: (No1) | (2E)-hexenoyl-CoA [peroxisome] + H2O [peroxisome] + 1.5288e-07 prot_Q08426 [extracellular] → (S)-hydroxyhexanoyl-CoA [peroxisome] | several | - | EHHADH | -
arm_HMR_3100: (arm) | (S)-hydroxyhexanoyl-CoA + NAD+ → pmet_HMR_3100 | peroxisome | - | EHHADH or HSD17B4 | -
HMR_3100No1: (No1) | 1.5288e-07 prot_Q08426 [extracellular] + pmet_HMR_3100 [peroxisome] → 3-oxohexanoyl-CoA [peroxisome] + H+ [peroxisome] + NADH [peroxisome] | several | - | EHHADH | -
arm_HMR_3101: (arm) | 3-oxohexanoyl-CoA + CoA → pmet_HMR_3101 | peroxisome | - | ACAA1 or MYO5B | -
HMR_3101No1: (No1) | 1.8769e-05 prot_P09110 [extracellular] + pmet_HMR_3101 [peroxisome] → acetyl-CoA [peroxisome] + butyryl-CoA [peroxisome] | several | - | ACAA1 | -
arm_HMR_3102: (arm) | butyryl-CoA + O2 → pmet_HMR_3102 | peroxisome | - | ACOX3 or ACOX1 | -
HMR_3102No1: (No1) | 0.0012346 prot_O15254 [extracellular] + pmet_HMR_3102 [peroxisome] → crotonyl-CoA [peroxisome] + H2O2 [peroxisome] | several | - | ACOX3 | -
HMR_3103No1: (No1) | crotonyl-CoA [peroxisome] + H2O [peroxisome] + 4.9017e-08 prot_Q08426 [extracellular] → (S)-3-hydroxybutyryl-CoA [peroxisome] | several | - | EHHADH | -
arm_HMR_3104: (arm) | (S)-3-hydroxybutyryl-CoA + NAD+ → pmet_HMR_3104 | peroxisome | - | EHHADH or HSD17B4 | -
HMR_3104No1: (No1) | 1.5288e-07 prot_Q08426 [extracellular] + pmet_HMR_3104 [peroxisome] → acetoacetyl-CoA [peroxisome] + H+ [peroxisome] + NADH [peroxisome] | several | - | EHHADH | -
HMR_3104No2: (No2) | 1.4172e-06 prot_P51659 [extracellular] + pmet_HMR_3104 [peroxisome] → acetoacetyl-CoA [peroxisome] + H+ [peroxisome] + NADH [peroxisome] | several | - | HSD17B4 | -
HMR_3102No2: (No2) | 0.0012346 prot_Q15067 [extracellular] + pmet_HMR_3102 [peroxisome] → crotonyl-CoA [peroxisome] + H2O2 [peroxisome] | several | - | ACOX1 | -
HMR_3101No2: (No2) | 1.8769e-05 prot_Q9ULV0 [extracellular] + pmet_HMR_3101 [peroxisome] → acetyl-CoA [peroxisome] + butyryl-CoA [peroxisome] | several | - | MYO5B | -
HMR_3100No2: (No2) | 1.4172e-06 prot_P51659 [extracellular] + pmet_HMR_3100 [peroxisome] → 3-oxohexanoyl-CoA [peroxisome] + H+ [peroxisome] + NADH [peroxisome] | several | - | HSD17B4 | -
HMR_3098No2: (No2) | 0.0031211 prot_Q15067 [extracellular] + pmet_HMR_3098 [peroxisome] → (2E)-hexenoyl-CoA [peroxisome] + H2O2 [peroxisome] | several | - | ACOX1 | -
HMR_3097No2: (No2) | 1.8769e-05 prot_Q9ULV0 [extracellular] + pmet_HMR_3097 [peroxisome] → acetyl-CoA [peroxisome] + hexanoyl-CoA [peroxisome] | several | - | MYO5B | -
HMR_3096No2: (No2) | 1.4172e-06 prot_P51659 [extracellular] + pmet_HMR_3096 [peroxisome] → 3-oxooctanoyl-CoA [peroxisome] + H+ [peroxisome] + NADH [peroxisome] | several | - | HSD17B4 | -
HMR_3094No2: (No2) | 8.0051e-05 prot_Q15067 [extracellular] + pmet_HMR_3094 [peroxisome] → (2E)-octenoyl-CoA [peroxisome] + H2O2 [peroxisome] | several | - | ACOX1 | -
HMR_3093No2: (No2) | 1.8769e-05 prot_Q9ULV0 [extracellular] + pmet_HMR_3093 [peroxisome] → acetyl-CoA [peroxisome] + octanoyl-CoA [peroxisome] | several | - | MYO5B | -
HMR_3092No2: (No2) | 1.4172e-06 prot_P51659 [extracellular] + pmet_HMR_3092 [peroxisome] → 3-oxodecanoyl-CoA [peroxisome] + H+ [peroxisome] + NADH [peroxisome] | several | - | HSD17B4 | -
HMR_3090No2: (No2) | 0.00018155 prot_Q15067 [extracellular] + pmet_HMR_3090 [peroxisome] → (2E)-decenoyl-CoA [peroxisome] + H2O2 [peroxisome] | several | - | ACOX1 | -
HMR_3089No2: (No2) | 1.8769e-05 prot_Q9ULV0 [extracellular] + pmet_HMR_3089 [peroxisome] → acetyl-CoA [peroxisome] + decanoyl-CoA [peroxisome] | several | - | MYO5B | -
HMR_3088No2: (No2) | 1.4172e-06 prot_P51659 [extracellular] + pmet_HMR_3088 [peroxisome] → 3-oxododecanoyl-CoA [peroxisome] + H+ [peroxisome] + NADH [peroxisome] | several | - | HSD17B4 | -
HMR_3086No2: (No2) | 12.8601 prot_Q15067 [extracellular] + pmet_HMR_3086 [peroxisome] → (2E)-dodecenoyl-CoA [peroxisome] + H2O2 [peroxisome] | several | - | ACOX1 | -
HMR_3085No2: (No2) | 1.8769e-05 prot_Q9ULV0 [extracellular] + pmet_HMR_3085 [peroxisome] → acetyl-CoA [peroxisome] + lauroyl-CoA [peroxisome] | several | - | MYO5B | -
HMR_3084No2: (No2) | 1.4172e-06 prot_P51659 [extracellular] + pmet_HMR_3084 [peroxisome] → 3-oxotetradecanoyl-CoA [peroxisome] + H+ [peroxisome] + NADH [peroxisome] | several | - | HSD17B4 | -
HMR_3082No2: (No2) | 12.8601 prot_Q15067 [extracellular] + pmet_HMR_3082 [peroxisome] → (2E)-tetradecenoyl-CoA [peroxisome] + H2O2 [peroxisome] | several | - | ACOX1 | -
HMR_3081No2: (No2) | 1.8769e-05 prot_Q9ULV0 [extracellular] + pmet_HMR_3081 [peroxisome] → acetyl-CoA [peroxisome] + myristoyl-CoA [peroxisome] | several | - | MYO5B | -
HMR_3080No2: (No2) | 1.4172e-06 prot_P51659 [extracellular] + pmet_HMR_3080 [peroxisome] → 3-oxopalmitoyl-CoA [peroxisome] + H+ [peroxisome] + NADH [peroxisome] | several | - | HSD17B4 | -
HMR_3078No2: (No2) | 3.5613e-06 prot_Q15067 [extracellular] + pmet_HMR_3078 [peroxisome] → (2E)-hexadecenoyl-CoA [peroxisome] + H2O2 [peroxisome] | several | - | ACOX1 | -
HMR_3077No2: (No2) | 1.8769e-05 prot_Q9ULV0 [extracellular] + pmet_HMR_3077 [peroxisome] → acetyl-CoA [peroxisome] + palmitoyl-CoA [peroxisome] | several | - | MYO5B | -
HMR_3076No2: (No2) | 1.4172e-06 prot_P51659 [extracellular] + pmet_HMR_3076 [peroxisome] → 3-oxooctadecanoyl-CoA [peroxisome] + H+ [peroxisome] + NADH [peroxisome] | several | - | HSD17B4 | -
HMR_3074No2: (No2) | 12.8601 prot_Q15067 [extracellular] + pmet_HMR_3074 [peroxisome] → (2E)-octadecenoyl-CoA [peroxisome] + H2O2 [peroxisome] | several | - | ACOX1 | -
HMR_3073No2: (No2) | 1.8769e-05 prot_Q9ULV0 [extracellular] + pmet_HMR_3073 [peroxisome] → acetyl-CoA [peroxisome] + stearoyl-CoA [peroxisome] | several | - | MYO5B | -
HMR_3072No2: (No2) | 1.4172e-06 prot_P51659 [extracellular] + pmet_HMR_3072 [peroxisome] → 3-oxoeicosanoyl-CoA [peroxisome] + H+ [peroxisome] + NADH [peroxisome] | several | - | HSD17B4 | -
HMR_3070No2: (No2) | 12.8601 prot_Q15067 [extracellular] + pmet_HMR_3070 [peroxisome] → (2E)-eicosenoyl-CoA [peroxisome] + H2O2 [peroxisome] | several | - | ACOX1 | -
HMR_3069No2: (No2) | 1.8769e-05 prot_Q9ULV0 [extracellular] + pmet_HMR_3069 [peroxisome] → acetyl-CoA [peroxisome] + eicosanoyl-CoA [peroxisome] | several | - | MYO5B | -
HMR_3068No2: (No2) | 1.4172e-06 prot_P51659 [extracellular] + pmet_HMR_3068 [peroxisome] → 3-oxodocosanoyl-CoA [peroxisome] + H+ [peroxisome] + NADH [peroxisome] | several | - | HSD17B4 | -
HMR_3066No2: (No2) | 12.8601 prot_Q15067 [extracellular] + pmet_HMR_3066 [peroxisome] → (2E)-docosenoyl-CoA [peroxisome] + H2O2 [peroxisome] | several | - | ACOX1 | -
HMR_3065No2: (No2) | 1.8769e-05 prot_Q9ULV0 [extracellular] + pmet_HMR_3065 [peroxisome] → acetyl-CoA [peroxisome] + docosanoyl-CoA [peroxisome] | several | - | MYO5B | -
HMR_3064No2: (No2) | 1.4172e-06 prot_P51659 [extracellular] + pmet_HMR_3064 [peroxisome] → 3-oxotetracosanoyl-CoA [peroxisome] + H+ [peroxisome] + NADH [peroxisome] | several | - | HSD17B4 | -
HMR_3062No2: (No2) | 12.8601 prot_Q15067 [extracellular] + pmet_HMR_3062 [peroxisome] → (2E)-tetracosenoyl-CoA [peroxisome] + H2O2 [peroxisome] | several | - | ACOX1 | -
HMR_3060No2: (No2) | 1.8769e-05 prot_Q9ULV0 [extracellular] + pmet_HMR_3060 [peroxisome] → acetyl-CoA [peroxisome] + tetracosanoyl-CoA [peroxisome] | several | - | MYO5B | -
HMR_3059No2: (No2) | 1.4172e-06 prot_P51659 [extracellular] + pmet_HMR_3059 [peroxisome] → 3-oxohexacosanoyl-CoA [peroxisome] + H+ [peroxisome] + NADH [peroxisome] | several | - | HSD17B4 | -
HMR_3057No2: (No2) | 12.8601 prot_Q15067 [extracellular] + pmet_HMR_3057 [peroxisome] → (2E)-hexacosenoyl-CoA [peroxisome] + H2O2 [peroxisome] | several | - | ACOX1 | -